One subsystem of AGORA2 Bacillus megaterium WSH 002, a genome-scale metabolic model of Bacillus megaterium WSH 002, version 2.01: 219 reactions and 246 genes (part 2 of 2).

- ATP [cytosol] + Glycyl-L-tyrosine [extracellular space] + H2O [cytosol] -> ADP [cytosol] + Glycyl-L-tyrosine [cytosol] + H+ [cytosol] + phosphate [cytosol]. Glycyl-L-tyrosine transport via ABC system, encoded by (BMWSH_RS16335 or BMWSH_RS21635 or BMWSH_RS21585 or BMWSH_RS17855) or (BMWSH_RS21620 or BMWSH_RS21595) or (BMWSH_RS21640 or BMWSH_RS21590 or BMWSH_RS16340 or BMWSH_RS17875) or (BMWSH_RS21630 or BMWSH_RS11475 or BMWSH_RS21605 or BMWSH_RS22575 or BMWSH_RS07070 or BMWSH_RS17870).
- Glycine [extracellular space] + H+ [extracellular space] <-> Glycine [cytosol] + H+ [cytosol]. Glycine Reversible Transport via Proton Symport, encoded by 1006007.3.1337_7.peg or 1006007.3.4929_7.peg.
- H2O [extracellular space] <-> H2O [cytosol]. H2O Transport via Diffusion, no gene assigned.
- ATP [cytosol] + H2O [cytosol] + Protoheme [extracellular space] -> ADP [cytosol] + H+ [cytosol] + Protoheme [cytosol] + phosphate [cytosol]. Heme transport via ABC system (EC 3.6.3.41), encoded by BMWSH_RS17810 and BMWSH_RS17815 and (BMWSH_RS17820 or BMWSH_RS20745).
- ATP [cytosol] + H2O [cytosol] + hexanesulfonate [extracellular space] -> ADP [cytosol] + H+ [cytosol] + hexanesulfonate [cytosol] + phosphate [cytosol]. hexanesulfonate transport via ABC system, encoded by (BMWSH_RS02820 or BMWSH_RS08410) and (BMWSH_RS08395 or BMWSH_RS02815) and (BMWSH_RS02825 or BMWSH_RS08390).
- ATP [cytosol] + H2O [cytosol] + Hg2+ [cytosol] -> ADP [cytosol] + H+ [cytosol] + Hg2+ [extracellular space] + phosphate [cytosol]. Mercury (Hg+2) ABC transporter, encoded by BMWSH_RS16025 or BMWSH_RS16480.
- 4-Amino-5-hydroxymethyl-2-methylpyrimidine [extracellular space] + H+ [extracellular space] -> 4-Amino-5-hydroxymethyl-2-methylpyrimidine [cytosol] + H+ [cytosol]. Hydroxymethylpyrimidine transport via proton symporter, encoded by 1006007.3.3063.peg.
- Hypoxanthine [extracellular space] -> Hypoxanthine [cytosol]. Hypoxanthine transport irreversible, encoded by BMWSH_RS20385 or BMWSH_RS16195 or BMWSH_RS19140.
- ATP [cytosol] + H2O [cytosol] + L-isoleucine [extracellular space] -> ADP [cytosol] + H+ [cytosol] + L-isoleucine [cytosol] + phosphate [cytosol]. L-isoleucine transport via ABC system, encoded by 1006007.3.2336_22.peg or 1006007.3.2337_23.peg or 1006007.3.2338_26.peg or 1006007.3.2339_25.peg or 1006007.3.2340_24.peg.
- H+ [extracellular space] + L-isoleucine [extracellular space] <-> H+ [cytosol] + L-isoleucine [cytosol]. L-isoleucine reversible transport via proton symport, encoded by BMWSH_RS12570 or BMWSH_RS02385.
- L-isoleucine [extracellular space] + Sodium [extracellular space] -> L-isoleucine [cytosol] + Sodium [cytosol]. Transport of L-Isoleucine  via Sodium Symport, encoded by 1006007.3.2669_27.peg or 1006007.3.466_27.peg.
- H+ [extracellular space] + Inosine [extracellular space] <-> H+ [cytosol] + Inosine [cytosol]. Inosine Transport in via Proton Symport, Reversible, encoded by BMWSH_RS08115 or BMWSH_RS11750 or BMWSH_RS20995.
- ATP [cytosol] + H2O [cytosol] + Chicory inulin [extracellular space] -> ADP [cytosol] + H+ [cytosol] + Chicory inulin [cytosol] + phosphate [cytosol]. Inulin import through ABC transport system, no gene assigned.
- ATP [cytosol] + H2O [cytosol] + Isethionic acid [extracellular space] -> ADP [cytosol] + H+ [cytosol] + Isethionic acid [cytosol] + phosphate [cytosol]. isethionate transport via ABC system, encoded by (BMWSH_RS08410 or BMWSH_RS02820) and (BMWSH_RS02825 or BMWSH_RS08390) and (BMWSH_RS02815 or BMWSH_RS08395).
- H+ [extracellular space] + Lactulose [extracellular space] <-> H+ [cytosol] + Lactulose [cytosol]. Lactulose transport via proton symport, no gene assigned.
- ATP [cytosol] + H2O [cytosol] + Lactose [extracellular space] -> ADP [cytosol] + H+ [cytosol] + Lactose [cytosol] + phosphate [cytosol]. lactose transport via ABC system (import), no gene assigned.
- L-cysteate(1-) [extracellular space] + ATP [cytosol] + H2O [cytosol] -> L-cysteate(1-) [cytosol] + ADP [cytosol] + H+ [cytosol] + phosphate [cytosol]. L-cysteate transport via ABC system, encoded by (BMWSH_RS08390 or BMWSH_RS02825) and (BMWSH_RS08395 or BMWSH_RS02815) and (BMWSH_RS02820 or BMWSH_RS08410).
- ATP [cytosol] + H2O [cytosol] + L-leucine [extracellular space] -> ADP [cytosol] + H+ [cytosol] + L-leucine [cytosol] + phosphate [cytosol]. L-leucine transport via ABC system, encoded by 1006007.3.2336_22.peg or 1006007.3.2337_23.peg or 1006007.3.2338_26.peg or 1006007.3.2339_25.peg or 1006007.3.2340_24.peg.
- H+ [extracellular space] + L-leucine [extracellular space] <-> H+ [cytosol] + L-leucine [cytosol]. L-leucine reversible transport via proton symport, encoded by BMWSH_RS12570 or BMWSH_RS02385.
- L-leucine [extracellular space] + Sodium [extracellular space] -> L-leucine [cytosol] + Sodium [cytosol]. Transport of L-Leucine via Sodium Symport, encoded by 1006007.3.2669_27.peg or 1006007.3.466_27.peg.
- H+ [extracellular space] + L-lysine [cytosol] -> H+ [cytosol] + L-lysine [extracellular space]. L-lysine transport out via proton antiport (cytoplasm to extracellular), encoded by BMWSH_RS14720.
- H+ [extracellular space] + L-lactate [extracellular space] <-> H+ [cytosol] + L-lactate [cytosol]. L-Lactate Reversible Transport via Proton Symport, encoded by BMWSH_RS22520 or BMWSH_RS11300.
- L-malate [extracellular space] + Sodium [extracellular space] <-> L-malate [cytosol] + Sodium [cytosol]. na1[c]/malate symporter, encoded by BMWSH_RS00190.
- H+ [extracellular space] + L-malate [extracellular space] <-> H+ [cytosol] + L-malate [cytosol]. L-malate reversible transport via proton symport, encoded by BMWSH_RS06615 or BMWSH_RS00190.
- Malonate [extracellular space] + Sodium [extracellular space] <-> Malonate [cytosol] + Sodium [cytosol]. Transport of malonate [extraorganism-cytosol](secondary symport), encoded by BMWSH_RS21555 and BMWSH_RS21550.
- ATP [cytosol] + H2O [cytosol] + Maltohexaose [extracellular space] -> ADP [cytosol] + H+ [cytosol] + Maltohexaose [cytosol] + phosphate [cytosol]. maltohexaose transport via ABC system, encoded by BMWSH_RS06650.
- ATP [cytosol] + H2O [cytosol] + maltotriose [extracellular space] -> ADP [cytosol] + H+ [cytosol] + maltotriose [cytosol] + phosphate [cytosol]. Maltotriose transport via ABC system (EC 3.6.3), encoded by unknown gene and BMWSH_RS06650 and unknown genes.
- ATP [cytosol] + H2O [cytosol] + Maltose [extracellular space] -> ADP [cytosol] + H+ [cytosol] + Maltose [cytosol] + phosphate [cytosol]. maltose transport via ABC system (EC 3.6.3.19), encoded by ((BMWSH_RS11880 or BMWSH_RS11645) and (BMWSH_RS11875 or BMWSH_RS11655 or BMWSH_RS22110) and (BMWSH_RS11885 or BMWSH_RS11650)) or (BMWSH_RS18025 or BMWSH_RS22320) or unknown genes and BMWSH_RS06650).
- Maltose [extracellular space] + Phosphoenolpyruvate [cytosol] -> Maltose 6-phosphate [cytosol] + Pyruvate [cytosol]. maltose transport via PEP:Pyr PTS, encoded by BMWSH_RS00315 and unknown gene and BMWSH_RS18685 and BMWSH_RS00315.
- 2 H+ [extracellular space] + L-malate [extracellular space] -> 2 H+ [cytosol] + L-malate [cytosol]. Malate transport via proton symport (2 H), encoded by BMWSH_RS20960.
- ATP [cytosol] + H2O [cytosol] + mannotriose (beta-1,4) [extracellular space] -> ADP [cytosol] + H+ [cytosol] + mannotriose (beta-1,4) [cytosol] + phosphate [cytosol]. mannotriose transport via ABC transporter, no gene assigned.
- ATP [cytosol] + H2O [cytosol] + Melibiose [extracellular space] -> ADP [cytosol] + H+ [cytosol] + Melibiose [cytosol] + phosphate [cytosol]. melibiose transport via ABC system (import), no gene assigned.
- H+ [extracellular space] + Melibiose [extracellular space] <-> H+ [cytosol] + Melibiose [cytosol]. Melibiose transport in via symport, reversible, encoded by BMWSH_RS08785 or BMWSH_RS07810 or BMWSH_RS16070.
- methanol [extracellular space] <-> methanol [cytosol]. Methanol Diffusion, no gene assigned.
- ATP [cytosol] + H2O [cytosol] + L-methionyl-L-alanine [extracellular space] -> ADP [cytosol] + H+ [cytosol] + L-methionyl-L-alanine [cytosol] + phosphate [cytosol]. L-methionyl-L-alanine transport via ABC system, encoded by (BMWSH_RS17855 or BMWSH_RS21635 or BMWSH_RS21585 or BMWSH_RS16335) or (BMWSH_RS21620 or BMWSH_RS21595) or (BMWSH_RS17875 or BMWSH_RS21590 or BMWSH_RS16340 or BMWSH_RS21640) or (BMWSH_RS17870 or BMWSH_RS07070 or BMWSH_RS22575 or BMWSH_RS21605 or BMWSH_RS11475 or BMWSH_RS21630).
- ATP [cytosol] + H2O [cytosol] + D-Methionine [extracellular space] -> ADP [cytosol] + H+ [cytosol] + D-Methionine [cytosol] + phosphate [cytosol]. D-methionine transport via ABC system, encoded by unknown gene and (BMWSH_RS20780 or BMWSH_RS01425 or BMWSH_RS17300 or BMWSH_RS17330 or BMWSH_RS17315) and (BMWSH_RS01420 or BMWSH_RS17305 or BMWSH_RS20775 or BMWSH_RS17320).
- ATP [cytosol] + H2O [cytosol] + L-Methionine Sulfoxide [extracellular space] -> ADP [cytosol] + H+ [cytosol] + L-Methionine Sulfoxide [cytosol] + phosphate [cytosol]. L-methionine S-oxide transport via ABC system, encoded by (BMWSH_RS17320 or BMWSH_RS20775 or BMWSH_RS01420 or BMWSH_RS17305) and (BMWSH_RS17315 or BMWSH_RS17330 or BMWSH_RS17300 or BMWSH_RS01425 or BMWSH_RS20780) and unknown gene.
- ATP [cytosol] + H2O [cytosol] + L-methionine-R-sulfoxide [extracellular space] -> ADP [cytosol] + H+ [cytosol] + L-methionine-R-sulfoxide [cytosol] + phosphate [cytosol]. L-methionine R-oxide transport via ABC system, encoded by unknown gene and (BMWSH_RS17320 or BMWSH_RS20775 or BMWSH_RS17305 or BMWSH_RS01420) and (BMWSH_RS20780 or BMWSH_RS01425 or BMWSH_RS17300 or BMWSH_RS17330 or BMWSH_RS17315).
- ATP [cytosol] + H2O [cytosol] + L-methionine [extracellular space] -> ADP [cytosol] + H+ [cytosol] + L-methionine [cytosol] + phosphate [cytosol]. L-methionine transport via ABC system, encoded by 1006007.3.289_23.peg or 1006007.3.291_25.peg or 1006007.3.3700_25.peg or 1006007.3.3701_24.peg or 1006007.3.3702_23.peg or 1006007.3.3703_25.peg or 1006007.3.3704_24.peg or 1006007.3.3705_23.peg or 1006007.3.3706_25.peg or 1006007.3.4460_23.peg or 1006007.3.4461_24.peg or 1006007.3.4462_25.peg.
- H+ [extracellular space] + L-methionine [extracellular space] <-> H+ [cytosol] + L-methionine [cytosol]. L-methionine reversible transport via proton symport, encoded by 1006007.3.3100.peg.
- Menaquinone 8 [cytosol] <-> Menaquinone 8 [extracellular space]. Menaquinone Secretion/ Uptake (Menaquinone 8), no gene assigned.
- D-Mannitol [extracellular space] + Phosphoenolpyruvate [cytosol] -> D-Mannitol 1-phosphate [cytosol] + Pyruvate [cytosol]. mannitol transport via PEP:Pyr PTS, encoded by BMWSH_RS24235 and BMWSH_RS18685 and BMWSH_RS24235 and BMWSH_RS24235 and unknown gene.
- H+ [extracellular space] + Mn2+ [extracellular space] -> H+ [cytosol] + Mn2+ [cytosol]. manganese transport in via proton symport, encoded by BMWSH_RS13035.
- ATP [cytosol] + H2O [cytosol] + 3-(n-Morpholino)Propanesulfonic Acid [extracellular space] -> ADP [cytosol] + H+ [cytosol] + 3-(n-Morpholino)Propanesulfonic Acid [cytosol] + phosphate [cytosol]. MOPS transport via ABC system, encoded by (BMWSH_RS08390 or BMWSH_RS02825) and (BMWSH_RS02815 or BMWSH_RS08395) and (BMWSH_RS08410 or BMWSH_RS02820).
- ATP [cytosol] + H2O [cytosol] + methanesulfonate [extracellular space] -> ADP [cytosol] + H+ [cytosol] + methanesulfonate [cytosol] + phosphate [cytosol]. methanesulfonate transport via ABC system (periplasm), encoded by (BMWSH_RS08410 or BMWSH_RS02820) and (BMWSH_RS08390 or BMWSH_RS02825) and (BMWSH_RS08395 or BMWSH_RS02815).
- Nicotinate [extracellular space] -> Nicotinate [cytosol]. Uptake of Nicotinic Acid, encoded by 1006007.3.266.peg.
- ATP [cytosol] + H2O [cytosol] + Sodium [cytosol] -> ADP [cytosol] + H+ [cytosol] + Sodium [extracellular space] + phosphate [cytosol]. sodium transport out via ABC system (EC 3.6.3.15, 3.6.3.7), encoded by BMWSH_RS19125.
- H+ [extracellular space] + Sodium [cytosol] -> H+ [cytosol] + Sodium [extracellular space]. sodium transport out via proton antiport, encoded by (BMWSH_RS02810 or BMWSH_RS00270) or unknown genes and BMWSH_RS01715 and unknown genes or (BMWSH_RS15580 or BMWSH_RS11520 or BMWSH_RS21465) or ((BMWSH_RS21465 or BMWSH_RS11520 or BMWSH_RS15580) and BMWSH_RS18865).
- Ammonium [extracellular space] <-> Ammonium [cytosol]. Transport of Ammonium ion (EC 3.2.1.18), no gene assigned.
- H+ [extracellular space] + Nitrate [extracellular space] -> H+ [cytosol] + Nitrate [cytosol]. nitrate transport in via proton symport, encoded by BMWSH_RS21225.
- Nitrite [cytosol] + Nitrate [extracellular space] -> Nitrite [extracellular space] + Nitrate [cytosol]. nitrate transport in via nitrite antiport, encoded by 1006007.3.4555_9.peg.
- O2 [extracellular space] -> O2 [cytosol]. O2 transport in via diffusion, no gene assigned.
- oxalate(2-) [cytosol] -> oxalate(2-) [extracellular space]. Oxalate secretion by diffusion, no gene assigned.
- ATP [cytosol] + H2O [cytosol] + Lead [cytosol] -> ADP [cytosol] + H+ [cytosol] + Lead [extracellular space] + phosphate [cytosol]. Lead (Pb+2) ABC transporter, encoded by BMWSH_RS16025 or BMWSH_RS16480.
- H+ [extracellular space] + L-phenylalanine [extracellular space] <-> H+ [cytosol] + L-phenylalanine [cytosol]. L-phenylalanine reversible transport via proton symport, encoded by 1006007.3.5008_17.peg.
- Pimelate [extracellular space] <-> Pimelate [cytosol]. pimelate transport via diffusion, reversible, no gene assigned.
- ATP [cytosol] + H2O [cytosol] + phosphate [extracellular space] -> ADP [cytosol] + H+ [cytosol] + 2 phosphate [cytosol]. phosphate transport via ABC system (EC 3.6.3.27), encoded by BMWSH_RS03290 and BMWSH_RS03285 and BMWSH_RS03800 and BMWSH_RS03280.
- H+ [extracellular space] + phosphate [extracellular space] <-> H+ [cytosol] + phosphate [cytosol]. Transport of Orthophosphate (EC 3.2.1.18), encoded by BMWSH_RS02855.
- Sodium [extracellular space] + (R)-Pantothenate [extracellular space] -> Sodium [cytosol] + (R)-Pantothenate [cytosol]. Pantothenate sodium symporter, encoded by 1006007.3.3886_1.peg.
- H+ [cytosol] + Diphosphate [cytosol] -> H+ [extracellular space] + Diphosphate [extracellular space]. Diphosphate export via proton symport, encoded by BMWSH_RS02855.
- L-proline [extracellular space] <-> L-proline [cytosol]. Transport of Proline via Pat4, encoded by BMWSH_RS08845 or BMWSH_RS12525.
- ATP [cytosol] + H2O [cytosol] + L-proline [extracellular space] -> ADP [cytosol] + H+ [cytosol] + phosphate [cytosol] + L-proline [cytosol]. L-proline transport via ABC system, encoded by BMWSH_RS06680.
- H+ [extracellular space] + L-proline [extracellular space] -> H+ [cytosol] + L-proline [cytosol]. L proline transport in via proton symport, encoded by BMWSH_RS08845 or BMWSH_RS12525.
- ATP [cytosol] + H2O [cytosol] + Putrescine [extracellular space] -> ADP [cytosol] + H+ [cytosol] + phosphate [cytosol] + Putrescine [cytosol]. Putrescine-ABC transport (EC 3.6.3.31), encoded by unknown genes and BMWSH_RS24195 and BMWSH_RS24185 and unknown gene and BMWSH_RS24180 and BMWSH_RS24190.
- ATP [cytosol] + H2O [cytosol] + Pyridoxine [extracellular space] -> ADP [cytosol] + H+ [cytosol] + phosphate [cytosol] + Pyridoxine [cytosol]. Pyridoxine transport via ECF transporter, encoded by 1006007.3.1850_18.peg.
- ATP [cytosol] + H2O [cytosol] + Raffinose [extracellular space] -> ADP [cytosol] + H+ [cytosol] + phosphate [cytosol] + Raffinose [cytosol]. raffinose transport via ABC system (import), no gene assigned.
- H+ [extracellular space] + Riboflavin [extracellular space] <-> H+ [cytosol] + Riboflavin [cytosol]. riboflavin transport in via proton symport reversible, encoded by BMWSH_RS04530.
- ATP [cytosol] + H2O [cytosol] + Riboflavin [extracellular space] -> ADP [cytosol] + H+ [cytosol] + phosphate [cytosol] + Riboflavin [cytosol]. Riboflavin Transport (ATP Dependent), encoded by 1006007.3.913.peg.
- Phosphoenolpyruvate [cytosol] + Salicin [extracellular space] -> Pyruvate [cytosol] + Salicin 6-phosphate [cytosol]. salicin transport via PEP:Pyr PTS, encoded by unknown gene and BMWSH_RS09095 and BMWSH_RS09095 and BMWSH_RS09095 and BMWSH_RS18685.
- Phosphoenolpyruvate [cytosol] + D-glucitol [extracellular space] -> Pyruvate [cytosol] + D-Sorbitol 6-phosphate [cytosol]. D sorbitol transport via PEPPyr PTS, encoded by unknown genes and BMWSH_RS18685 and unknown genes.
- H+ [extracellular space] + D-glucitol [extracellular space] <-> H+ [cytosol] + D-glucitol [cytosol]. D sorbitol transport in via proton symport, no gene assigned.
- H+ [extracellular space] + L-serine [extracellular space] <-> H+ [cytosol] + L-serine [cytosol]. L-serine reversible transport via proton symport, encoded by BMWSH_RS23160.
- ATP [cytosol] + H2O [cytosol] + Siroheme [extracellular space] -> ADP [cytosol] + H+ [cytosol] + phosphate [cytosol] + Siroheme [cytosol]. Siroheme transport via ABC system, no gene assigned.
- H+ [extracellular space] + sulfate [extracellular space] <-> H+ [cytosol] + sulfate [cytosol]. sulfate transport in via proton symport, encoded by BMWSH_RS01760 or (BMWSH_RS06210 or BMWSH_RS08795 or BMWSH_RS12690).
- ATP [cytosol] + H2O [cytosol] + Stachyose [extracellular space] -> ADP [cytosol] + H+ [cytosol] + phosphate [cytosol] + Stachyose [cytosol]. stachyose transport via ABC system (import), no gene assigned.
- 2 H+ [extracellular space] + Succinate [extracellular space] -> 2 H+ [cytosol] + Succinate [cytosol]. succinate transport via proton symport (2 H), encoded by BMWSH_RS20960.
- H+ [extracellular space] + Succinate [extracellular space] <-> H+ [cytosol] + Succinate [cytosol]. succinate transport via proton symport, no gene assigned.
- Phosphoenolpyruvate [cytosol] + Sucrose [extracellular space] -> Pyruvate [cytosol] + Sucrose 6-phosphate [cytosol]. sucrose transport via PEP:Pyr PTS (EC 2.7.1.69), encoded by BMWSH_RS06245 and BMWSH_RS18685 and BMWSH_RS06245 and unknown gene.
- ATP [cytosol] + H2O [cytosol] + sulfoacetate [extracellular space] -> ADP [cytosol] + H+ [cytosol] + phosphate [cytosol] + sulfoacetate [cytosol]. sulfoacetate transport via ABC system, encoded by (BMWSH_RS08395 or BMWSH_RS02815) and (BMWSH_RS08390 or BMWSH_RS02825) and (BMWSH_RS02820 or BMWSH_RS08410).
- ATP [cytosol] + H2O [cytosol] + sulfate [extracellular space] -> ADP [cytosol] + H+ [cytosol] + phosphate [cytosol] + sulfate [cytosol]. sulfate transport via ABC system (EC 3.6.3.25), encoded by unknown gene and BMWSH_RS15075 and unknown gene and BMWSH_RS15070.
- ATP [cytosol] + H2O [cytosol] + Taurine [extracellular space] -> ADP [cytosol] + H+ [cytosol] + phosphate [cytosol] + Taurine [cytosol]. taurine transport via ABC system (EC 3.6.3.36), encoded by ((BMWSH_RS02815 or BMWSH_RS08395) and (BMWSH_RS02825 or BMWSH_RS08390) and (BMWSH_RS08410 or BMWSH_RS02820)) or (BMWSH_RS08415 or BMWSH_RS08425).
- H+ [extracellular space] + Thymidine [extracellular space] <-> H+ [cytosol] + Thymidine [cytosol]. Thymidine Transport in via Proton Symport Reversible, encoded by BMWSH_RS11750 or BMWSH_RS20995 or BMWSH_RS08115.
- ATP [cytosol] + H2O [cytosol] + Thiamin [extracellular space] -> ADP [cytosol] + H+ [cytosol] + phosphate [cytosol] + Thiamin [cytosol]. thiamine transport via ABC system, encoded by 1006007.3.403_24.peg or 1006007.3.404_25.peg or 1006007.3.4439_23.peg or 1006007.3.4440_23.peg or 1006007.3.4441_24.peg or 1006007.3.4442_25.peg.
- H+ [cytosol] + Thiamin [extracellular space] <-> H+ [extracellular space] + Thiamin [cytosol]. Thiamine Transport in via Proton Antiport, encoded by BMWSH_RS09085.
- Phosphoenolpyruvate [cytosol] + Trehalose [extracellular space] -> Pyruvate [cytosol] + alpha,alpha-Trehalose 6-phosphate [cytosol]. trehalose transport via PEP:Pyr PTS (EC 2.7.1.69), encoded by BMWSH_RS18685 and BMWSH_RS20355 and unknown gene and BMWSH_RS20355.
- H+ [extracellular space] + L-tryptophan [extracellular space] <-> H+ [cytosol] + L-tryptophan [cytosol]. L-tryptophan reversible transport via proton symport, encoded by 1006007.3.5008_17.peg.
- ATP [cytosol] + H2O [cytosol] + thiosulfate(2-) [extracellular space] -> ADP [cytosol] + H+ [cytosol] + phosphate [cytosol] + thiosulfate(2-) [cytosol]. thiosulfate transport via ABC system (EC 3.6.3.25), encoded by BMWSH_RS15070.
- H+ [extracellular space] + L-tyrosine [extracellular space] <-> H+ [cytosol] + L-tyrosine [cytosol]. L-tyrosine reversible transport via proton symport, encoded by 1006007.3.5008_17.peg.
- H+ [extracellular space] + uracil [extracellular space] -> H+ [cytosol] + uracil [cytosol]. uracil transport in via proton symport, encoded by BMWSH_RS09085 or BMWSH_RS05055.
- H+ [extracellular space] + Uridine [extracellular space] <-> H+ [cytosol] + Uridine [cytosol]. Uridine Transport in via Proton Symport Reversible, encoded by BMWSH_RS08115 or BMWSH_RS11750 or BMWSH_RS20995.
- ATP [cytosol] + H2O [cytosol] + L-valine [extracellular space] -> ADP [cytosol] + H+ [cytosol] + phosphate [cytosol] + L-valine [cytosol]. L-valine transport via ABC system, encoded by 1006007.3.2336_22.peg or 1006007.3.2337_23.peg or 1006007.3.2338_26.peg or 1006007.3.2339_25.peg or 1006007.3.2340_24.peg.
- H+ [extracellular space] + L-valine [extracellular space] <-> H+ [cytosol] + L-valine [cytosol]. L-valine reversible transport via proton symport, encoded by BMWSH_RS12570 or BMWSH_RS02385.
- Sodium [extracellular space] + L-valine [extracellular space] -> Sodium [cytosol] + L-valine [cytosol]. L-Valine Transport in via Sodium Symport, encoded by 1006007.3.2669_27.peg or 1006007.3.466_27.peg.
- H+ [extracellular space] + Xanthine [extracellular space] -> H+ [cytosol] + Xanthine [cytosol]. xanthine transport in via proton symport, encoded by 1006007.3.2774.peg or 1006007.3.3829.peg or 1006007.3.3852.peg or 1006007.3.3853.peg.
- ATP [cytosol] + H2O [cytosol] + aldehydo-D-xylose [extracellular space] -> ADP [cytosol] + H+ [cytosol] + phosphate [cytosol] + aldehydo-D-xylose [cytosol]. D-xylose transport via ABC system, no gene assigned.
- aldehydo-D-xylose [extracellular space] <-> aldehydo-D-xylose [cytosol]. D-Xylose Reversible Transport, encoded by BMWSH_RS00225 or BMWSH_RS08245.
- L-glutamate [extracellular space] + Sodium [extracellular space] -> L-glutamate [cytosol] + Sodium [cytosol]. Major Facilitator (Mfs) Tcdb:2.A.18.6.3, encoded by (BMWSH_RS12575 or BMWSH_RS06120 or BMWSH_RS19850 or BMWSH_RS22850) or BMWSH_RS13980 or BMWSH_RS07520.
- Chloride [extracellular space] <-> Chloride [cytosol]. Major Facilitator(MFS) TCDB:2.A.1.14.6, no gene assigned.
- 7-Aminoclonazepam [extracellular space] <-> 7-Aminoclonazepam [cytosol]. 7-Aminoclonazepam transport, reversible, hypothetical reaction, no gene assigned.
- 7-Amino Nitrozepam [extracellular space] <-> 7-Amino Nitrozepam [cytosol]. 7-Amino Nitrozepam transport, reversible, hypothetical reaction, no gene assigned.
- Chloramphenicol [extracellular space] <-> Chloramphenicol [cytosol]. Chloramphenicol transport, reversible, hypothetical reaction, no gene assigned.
- Clonazepam [extracellular space] <-> Clonazepam [cytosol]. Clonazepam transport, reversible, hypothetical reaction, no gene assigned.
- Nitrosochloramphenicol [extracellular space] <-> Nitrosochloramphenicol [cytosol]. Nitrosochloramphenicol transport, reversible, hypothetical reaction, no gene assigned.
- Nitrazepam, Benzalin, Neozepam [extracellular space] <-> Nitrazepam, Benzalin, Neozepam [cytosol]. Nitrazepam transport, reversible, hypothetical reaction, no gene assigned.
- ATP [cytosol] + Cu2+ [extracellular space] + H2O [cytosol] -> ADP [cytosol] + Cu2+ [cytosol] + H+ [cytosol] + phosphate [cytosol]. Copper transport via ABC system (EC 3.6.3.4), encoded by BMWSH_RS16025 or BMWSH_RS16480.
- ATP [cytosol] + Cu2+ [cytosol] + H2O [cytosol] -> ADP [cytosol] + Cu2+ [extracellular space] + H+ [cytosol] + phosphate [cytosol]. Copper export via ATPase (EC 3.6.3, 3.6.3.4), encoded by BMWSH_RS16025 or BMWSH_RS16480.
- D-Glutamate [extracellular space] + H+ [cytosol] + D-Mannose [cytosol] <-> D-Glutamate [cytosol] + H+ [extracellular space] + D-Mannose [extracellular space]. glucose/mannose:H+ permease, encoded by BMWSH_RS13790.
- D-Mannose [extracellular space] + Phosphoenolpyruvate [cytosol] -> D-Mannose 6-phosphate [cytosol] + Pyruvate [cytosol]. D-mannose transport via PEP:Pyr PTS, encoded by BMWSH_RS17355 or (BMWSH_RS18685 and unknown gene and BMWSH_RS17360 and BMWSH_RS17370 and unknown gene).
- H+ [extracellular space] + D-Mannose [extracellular space] <-> H+ [cytosol] + D-Mannose [cytosol]. D-mannose transport in via proton symport reversible, encoded by BMWSH_RS13790.
- Fumarate [cytosol] <-> Fumarate [extracellular space]. Fumarate transport via diffusion, encoded by BMWSH_RS20955 or BMWSH_RS06615.
- Fumarate [extracellular space] + 2 H+ [extracellular space] -> Fumarate [cytosol] + 2 H+ [cytosol]. Fumarate transport via proton symport (2 H), encoded by BMWSH_RS20960.
- ATP [cytosol] + H2O [cytosol] + magnesium [extracellular space] -> ADP [cytosol] + H+ [cytosol] + magnesium [cytosol] + phosphate [cytosol]. magnesium transport via ABC system (EC 3.6.3.2), no gene assigned.
- magnesium [cytosol] <-> magnesium [extracellular space]. magnesium transport in/out via permease (no H+), encoded by BMWSH_RS11205 or BMWSH_RS23420 or BMWSH_RS19345 or BMWSH_RS08480.
- ATP [cytosol] + H2O [cytosol] + D-ribose [cytosol] -> ADP [cytosol] + H+ [cytosol] + phosphate [cytosol] + D-ribose [extracellular space]. D-ribose transport out via ABC system, encoded by (BMWSH_RS20500 or BMWSH_RS18920) and BMWSH_RS20490 and (BMWSH_RS18915 or BMWSH_RS20495) and BMWSH_RS20505.
- ATP [cytosol] + H2O [cytosol] + D-ribose [extracellular space] -> ADP [cytosol] + H+ [cytosol] + phosphate [cytosol] + D-ribose [cytosol]. D-ribose transport via ABC system (EC 3.6.3.17), encoded by (BMWSH_RS20500 or BMWSH_RS18920) and (BMWSH_RS18915 or BMWSH_RS20495) and BMWSH_RS20505 and BMWSH_RS20490.
- ATP [cytosol] + H2O [cytosol] + Spermidine [extracellular space] -> ADP [cytosol] + H+ [cytosol] + phosphate [cytosol] + Spermidine [cytosol]. spermidine transport via ABC system (EC 3.6.3.31), encoded by unknown genes and BMWSH_RS24195 and BMWSH_RS24190 and unknown gene and BMWSH_RS24180 and BMWSH_RS24185.
- Spermidine [cytosol] -> Spermidine [extracellular space]. spermidine excretion (cytosol to extracellular), no gene assigned.

Subsystem: Transport, extracellular